A KEGG organism pathway
Organism: Thermosipho melanesiensis (Prokaryotes > Bacteria > Thermotogota > Thermosipho)
Derived from the reference map by orthology, which does not show that the pathway is active here.

## Reactions
* Carbamoyl phosphate => Carbamate. ATP + Carbamate <=> ADP + Carbamoyl phosphate (R01395, EC 2.7.2.2). Catalysed by carbamate kinase: Tmel_1927.
* Ammonia => L-Glutamine. ATP + L-Glutamate + Ammonia <=> ADP + Orthophosphate + L-Glutamine (R00253, EC 6.3.1.2). Catalysed by glutamine synthetase: Tmel_0990, Tmel_1635.
* L-Glutamate <=> Ammonia. L-Glutamate + NAD+ + H2O <=> 2-Oxoglutarate + Ammonia + NADH + H+ (R00243, EC 1.4.1.3). Catalysed by glutamate dehydrogenase (NAD(P)+): Tmel_0603, Tmel_0305.
* L-Glutamate <=> Ammonia. L-Glutamate + NADP+ + H2O <=> 2-Oxoglutarate + Ammonia + NADPH + H+ (R00248, EC 1.4.1.13, 1.4.1.3). Catalysed by glutamate dehydrogenase (NAD(P)+): Tmel_0603, Tmel_0305; glutamate synthase (NADPH) small chain: Tmel_1222, Tmel_1138.
* L-Glutamine => L-Glutamate. 2 L-Glutamate + NADP+ <=> L-Glutamine + 2-Oxoglutarate + NADPH + H+ (R00114, EC 1.4.1.13). Catalysed by glutamate synthase (NADPH) small chain: Tmel_1222, Tmel_1138.
* Hydroxylamine => Ammonia. Ammonia + NAD+ + H2O <=> Hydroxylamine + NADH + H+ (R00143, EC 1.7.99.1). Catalysed by hydroxylamine reductase: Tmel_0754.
* 2-Nitropropane => Nitrite. Ethylnitronate + Oxygen + Reduced FMN <=> Acetaldehyde + Nitrite + FMN + H2O (R00025, EC 1.13.12.16). Catalysed by nitronate monooxygenase: Tmel_1055.

This pathway is Nitrogen metabolism - Thermosipho melanesiensis.
KEGG pathway tme00910
Class: Metabolism > Energy metabolism

The biological process of the nitrogen cycle is a complex interplay among different microorganisms catalyzing different reactions, where nitrogen is found in various oxidation states ranging from +5 in nitrate to -3 in ammonia. The core nitrogen cycle involves four reduction pathways and two oxidation pathways. Nitrogen fixation is the process of reducing atmospheric molecular nitrogen to ammonia, a biologically useful reduced form incorporated into amino acids and other vital compounds. The ability of fixing atmospheric nitrogen by the nitrogenase enzyme complex is present in restricted prokaryotes (diazotrophs). The other reduction pathways are assimilatory nitrate reduction and dissimilatory nitrate reduction both for conversion to ammonia, and denitrification. Denitrification is a respiration in which nitrate or nitrite is reduced as a terminal electron acceptor under low oxygen or anoxic conditions, producing gaseous nitrogen compounds (N2, NO and N2O) to the atmosphere. The two oxidation pathways are nitrification and anaerobic ammonium oxidation (anammox). Nitrification is the oxidation of ammonia (NH3) with oxygen into nitrite followed by the oxidation of nitrite into nitrate. The first step is performed by ammonia-oxidizing microorganisms (e.g., Nitrosomonas and Nitrosococcus) and the second step by nitrite-oxidizing microorganisms (e.g., Nitrobacter). Anammox is a biochemical process of oxidizing ammonium (NH4+) into dinitrogen gas (N2) using nitrite as an electron acceptor. It occurs in the anammoxosome, a membrane bound compartment inside the cytoplasm, of anammox bacteria (e.g., Planctomycetes).
